Trehalose biosynthesis in Myxococcus llanfairpwllgwyngyllgogerychwyrndrobwllllantysiliogogogochensis

Class: Glycan biosynthesis. Proteins placed by automatic annotation (unreviewed entries).

Member: alpha,alpha-trehalose-phosphate synthase (UDP-forming) (EC 2.4.1.15). Genes: FJV41_09880 (A0A540X4B7)
  D-glucose 6-phosphate + UDP-alpha-D-glucose = alpha,alpha-trehalose 6-phosphate + UDP + H(+) [RHEA:18889]
Other members. Genes: treZ (FJV41_43295, A0A540WKZ5), treZ (FJV41_10975, A0A540X585)
